Protein modification > acetylation > N-terminal acetylase (NAA70)
Asparagus officinalis, MapMan bin assignment (PLAZA 5.0)

Identifier: 18.2.6
Parent bin: Protein modification > acetylation

Genes assigned to this bin (1):
- evm.TU.AsparagusV1_01.830.V1.1
